Pathway: Degradation of flavonoids - Bradyrhizobium elkanii
KEGG pathway bel00946
Organism: Bradyrhizobium elkanii (Prokaryotes > Bacteria > Alphaproteobacteria > Bradyrhizobium)
Genes are placed on KEGG's reference pathway by orthology. The organism may not use every step.
Class: Metabolism > Biosynthesis of other secondary metabolites

Reactions:
- Daidzin => Daidzein. Daidzin + H2O <=> Daidzein + beta-D-Glucose (R13051, EC 3.2.1.21). Catalysed by beta-glucosidase: bglB (BE61_32180), bgl (BE61_84810).
- Genistin => Genistein. Genistin + H2O <=> Genistein + beta-D-Glucose (R13052, EC 3.2.1.21). Catalysed by beta-glucosidase: bglB, bgl.
- Isoquercitrin => Quercetin. Isoquercitrin + H2O <=> Quercetin + beta-D-Glucose (R13065, EC 3.2.1.21). Catalysed by beta-glucosidase: bglB, bgl.
- Naringenin 7-O-beta-D-glucoside => Naringenin. Naringenin 7-O-beta-D-glucoside + H2O <=> Naringenin + beta-D-Glucose (R13081, EC 3.2.1.21). Catalysed by beta-glucosidase: bglB, bgl.
